A KEGG organism pathway
Organism: Pseudobdellovibrio exovorus (Prokaryotes > Bacteria > Bdellovibrionota > Pseudobdellovibrio)
The steps and any description are KEGG's general ones. This genome's genes are matched to them by orthology.
Only part of this genome's gene assignments is listed here.

[Reaction sequence 1]
1) D-Fructose 6-phosphate => D-Glucosamine 6-phosphate. L-Glutamine + D-Fructose 6-phosphate <=> L-Glutamate + D-Glucosamine 6-phosphate (R00768, EC 2.6.1.16). Catalysed by glutamine---fructose-6-phosphate transaminase (isomerizing): A11Q_2161.
2) D-Glucosamine 6-phosphate <=> alpha-D-Glucosamine 1-phosphate. alpha-D-Glucosamine 1-phosphate <=> D-Glucosamine 6-phosphate (R02060, EC 5.4.2.10). Catalysed by phosphoglucosamine mutase: A11Q_1370.
3) alpha-D-Glucosamine 1-phosphate => N-Acetyl-alpha-D-glucosamine 1-phosphate. Acetyl-CoA + alpha-D-Glucosamine 1-phosphate <=> CoA + N-Acetyl-alpha-D-glucosamine 1-phosphate (R05332, EC 2.3.1.157). Catalysed by bifunctional UDP-N-acetylglucosamine pyrophosphorylase / glucosamine-1-phosphate N-acetyltransferase: A11Q_2162.
4) N-Acetyl-alpha-D-glucosamine 1-phosphate => UDP-N-acetyl-alpha-D-glucosamine. UTP + N-Acetyl-alpha-D-glucosamine 1-phosphate <=> Diphosphate + UDP-N-acetyl-alpha-D-glucosamine (R00416, EC 2.7.7.23). Catalysed by bifunctional UDP-N-acetylglucosamine pyrophosphorylase / glucosamine-1-phosphate N-acetyltransferase: A11Q_2162.
5) UDP-N-acetyl-alpha-D-glucosamine => UDP-N-acetyl-3-(1-carboxyvinyl)-D-glucosamine. Phosphoenolpyruvate + UDP-N-acetyl-alpha-D-glucosamine <=> UDP-N-acetyl-3-(1-carboxyvinyl)-D-glucosamine + Orthophosphate (R00660, EC 2.5.1.7). Catalysed by UDP-N-acetylglucosamine 1-carboxyvinyltransferase: A11Q_85.
6) UDP-N-acetyl-3-(1-carboxyvinyl)-D-glucosamine => UDP-N-acetylmuramate. UDP-N-acetylmuramate + NAD+ <=> UDP-N-acetyl-3-(1-carboxyvinyl)-D-glucosamine + NADH + H+ (R03191, EC 1.3.1.98). Catalysed by UDP-N-acetylmuramate dehydrogenase: A11Q_2011. Alternatively: UDP-N-acetylmuramate + NADP+ <=> UDP-N-acetyl-3-(1-carboxyvinyl)-D-glucosamine + NADPH + H+ (R03192, EC 1.3.1.98). Catalysed by UDP-N-acetylmuramate dehydrogenase: A11Q_2011.

[Reaction sequence 2]
1) alpha-D-Glucose => alpha-D-Glucose 6-phosphate. ATP + alpha-D-Glucose <=> ADP + alpha-D-Glucose 6-phosphate (R01786, EC 2.7.1.2). Catalysed by glucokinase: A11Q_286.
2) alpha-D-Glucose 6-phosphate <=> D-Glucose 1-phosphate. D-Glucose 1-phosphate <=> alpha-D-Glucose 6-phosphate (R00959, EC 5.4.2.2). Catalysed by phosphomannomutase / phosphoglucomutase: A11Q_11.
3) D-Glucose 1-phosphate <=> UDP-glucose. UTP + D-Glucose 1-phosphate <=> Diphosphate + UDP-glucose (R00289, EC 2.7.7.9). Catalysed by UTP--glucose-1-phosphate uridylyltransferase: A11Q_1482.

[Reaction sequence 3]
1) D-Fructose 6-phosphate <=> D-Mannose 6-phosphate. D-Mannose 6-phosphate <=> D-Fructose 6-phosphate (R00772, EC 5.3.1.8). Catalysed by mannose-1-phosphate guanylyltransferase / mannose-6-phosphate isomerase: A11Q_1486.
2) D-Mannose 6-phosphate <=> D-Mannose 1-phosphate (R01818, EC 5.4.2.8). Catalysed by phosphomannomutase / phosphoglucomutase: A11Q_11.
3) D-Mannose 1-phosphate <=> GDP-mannose. GTP + D-Mannose 1-phosphate <=> Diphosphate + GDP-mannose (R00885, EC 2.7.7.13). Catalysed by mannose-1-phosphate guanylyltransferase: A11Q_151; mannose-1-phosphate guanylyltransferase / mannose-6-phosphate isomerase: A11Q_1486.

[Reaction sequence 4 (genes listed for only part of it)]
1) UDP-glucose => UDP-glucuronate. UDP-glucose + H2O + 2 NAD+ <=> UDP-glucuronate + 2 NADH + 2 H+ (R00286, EC 1.1.1.22). Catalysed by UDPglucose 6-dehydrogenase: A11Q_1477.
2) UDP-glucuronate => UDP-D-xylose. UDP-glucuronate <=> UDP-D-xylose + CO2 (R01384, EC 4.1.1.35). Catalysed by UDP-glucuronate decarboxylase: A11Q_1478.
3) UDP-D-xylose <=> UDP-L-arabinose. Reaction R01473.

[Reaction sequence 5 (genes listed for only part of it)]
1) 1,6-Anhydro-N-acetyl-beta-muramate => N-Acetylmuramic acid 6-phosphate. ATP + 1,6-Anhydro-N-acetyl-beta-muramate + H2O <=> ADP + N-Acetylmuramic acid 6-phosphate (R12755, EC 2.7.1.170). Catalysed by anhydro-N-acetylmuramic acid kinase: A11Q_150.
2) N-Acetylmuramic acid 6-phosphate => N-Acetylmuramate. Reaction R11785.
3) N-Acetylmuramate => N-Acetylmuramic acid alpha-1-phosphate. N-Acetylmuramate + ATP <=> N-Acetylmuramic acid alpha-1-phosphate + ADP (R11024, EC 2.7.1.221). Catalysed by N-acetylmuramate 1-kinase: A11Q_152.
4) N-Acetylmuramic acid alpha-1-phosphate => UDP-N-acetylmuramate. Reaction R11025.

[Further reactions]
  UDP-glucose <=> UDP-alpha-D-galactose (R00291, EC 5.1.3.2). Catalysed by UDP-glucose 4-epimerase: A11Q_1459.
  N-Acetyl-D-glucosamine => N-Acetyl-alpha-D-glucosamine 1-phosphate. N-Acetyl-D-glucosamine + ATP <=> N-Acetyl-alpha-D-glucosamine 1-phosphate + ADP (R08968, EC 2.7.1.162, 2.7.1.-). Catalysed by N-acetylmuramate 1-kinase: A11Q_152.
  Chitobiose => N-Acetyl-D-glucosamine. Chitobiose + H2O <=> 2 N-Acetyl-D-glucosamine (R00022, EC 3.2.1.52). Catalysed by beta-N-acetylhexosaminidase: A11Q_145.
  alpha-D-Glucose 6-phosphate <=> beta-D-Fructose 6-phosphate (R02740, EC 5.3.1.9). Catalysed by glucose-6-phosphate isomerase: A11Q_1773.
  alpha-D-Glucose 6-phosphate <=> D-Fructose 6-phosphate (R13199, EC 5.3.1.9). Catalysed by glucose-6-phosphate isomerase: A11Q_1773.
  D-Glucose 1-phosphate => dTDP-glucose. dTTP + D-Glucose 1-phosphate <=> Diphosphate + dTDP-glucose (R02328, EC 2.7.7.24). Catalysed by glucose-1-phosphate thymidylyltransferase: A11Q_1475.

This pathway is Amino sugar and nucleotide sugar metabolism - Pseudobdellovibrio exovorus.
KEGG pathway bex00520
Class: Metabolism > Glycan biosynthesis and metabolism

[Modules complete in this genome]
  UDP-Glc biosynthesis, Glc => UDP-Glc (M00549)
  UDP-GlcNAc biosynthesis, prokaryotes, Fru-6P => UDP-GlcNAc (M00909)
  UDP-MurNAc biosynthesis, Fru-6P => UDP-MurNAc (M00995)
  GDP-Man biosynthesis, Fru-6P => GDP-Man (M01000)
